Organism: Gallus gallus

Receptors in cell-cell communication lists:
- CDH11 (Cadherin-11): listed by ConnectomeDB2025; inferred from the human pair; PMID 28740178
- CDH5 (Cadherin-5): listed by ConnectomeDB2025; inferred from the human pair; PMID 21841165
- CLDN5: listed by ConnectomeDB2025; inferred from the human pair; PMID 21841165
- ITGA5: listed by ConnectomeDB2025; inferred from the human pair; PMID 21841165
- ITGB1 (Integrin beta-1): listed by ConnectomeDB2025; inferred from the human pair; PMID 20952587
- ITGB5: listed by ConnectomeDB2025; inferred from the human pair; PMID 20952587
- LEPR: listed by ConnectomeDB2025; inferred from the human pair; PMID 38147550
- NRP2: listed by ConnectomeDB2025; inferred from the human pair; PMID 31545295
- SDC1: listed by ConnectomeDB2025; inferred from the human pair; PMID 29017031
- SDC2: listed by ConnectomeDB2025; inferred from the human pair; PMID 29017031
- SDC3 (Syndecan-3): listed by ConnectomeDB2025; inferred from the human pair; PMID 29017031
- SDC4 (Syndecan-4): listed by ConnectomeDB2025; inferred from the human pair; PMID 29017031

Ligand: ANGPTL4